Organism: Caballeronia sordidicola. Proteins placed by automatic annotation (unreviewed entries).

Sub-pathway: UDP from UMP (UMPK route)
Step 1 of 1: UMP kinase (EC 2.7.4.22). Genes: pyrH (AWB64_00239, A0A158ERD0), pyrH (BSU04_07200, A0A226WVB6), pyrH (PAMC26510_32865, A0A242M643)
  UMP + ATP = UDP + ADP [RHEA:24400]

Sub-pathway: CTP from UDP
Step 2 of 2: CTP synthase (glutamine hydrolyzing) (EC 6.3.4.2). Genes: AWB64_05095 (A0A158HVQ2), PAMC26510_20880 (A0A242MN54)
  UTP + L-glutamine + ATP + H2O = CTP + L-glutamate + ADP + phosphate + 2 H(+) [RHEA:26426]
Step 2 of 2: CTP synthase (glutamine hydrolyzing) (EC 6.3.4.2). Genes: pyrG (BSU04_41310, A0A226WMX7), pyrG (PAMC26510_00525, A0A242NAF3)
  UTP + L-glutamine + ATP + H2O = CTP + L-glutamate + ADP + phosphate + 2 H(+) [RHEA:26426]
  L-glutamine + H2O = L-glutamate + NH4(+) [RHEA:15889]
  UTP + NH4(+) + ATP = CTP + ADP + phosphate + 2 H(+) [RHEA:16597]
Step 2 of 2: CTP synthase (glutamine hydrolyzing) (EC 6.3.4.2). Genes: pyrG (AWB64_00356, A0A158EU52)
  UTP + L-glutamine + ATP + H2O = CTP + L-glutamate + ADP + phosphate + 2 H(+) [RHEA:26426]
  UTP + NH4(+) + ATP = CTP + ADP + phosphate + 2 H(+) [RHEA:16597]
  L-glutamine + H2O = L-glutamate + NH4(+) [RHEA:15889]

Pathway: CTP biosynthesis via de novo pathway (pyrimidine metabolism) in Caballeronia sordidicola.
